Pyrimidine metabolism - Mycobacterium liflandii
KEGG pathway mli00240
Organism: Mycobacterium liflandii (Prokaryotes > Bacteria > Actinomycetota > Mycobacterium)
Genes are placed on KEGG's reference pathway by orthology. The organism may not use every step.
Class: Metabolism > Nucleotide metabolism

Pyrimidine deoxyribonucleotide biosynthesis, UDP => dTTP (module M00938, complete in this genome):
(1) UDP => dUDP. dUDP + Thioredoxin disulfide + H2O <=> Thioredoxin + UDP (R02018, EC 1.17.4.1). Catalysed by ribonucleoside-diphosphate reductase alpha chain: nrdE (MULP_01795); ribonucleoside-diphosphate reductase beta chain: nrdF (MULP_01800).
(2) dUDP <=> dUTP. ATP + dUDP <=> ADP + dUTP (R02331, EC 2.7.4.6). Catalysed by nucleoside-diphosphate kinase: ndkA (MULP_04028).
(3) dUTP => dUMP. dUTP + H2O <=> dUMP + Diphosphate (R02100, EC 3.6.1.23). Catalysed by dUTP diphosphatase: dutT (MULP_02188).
(4) dUMP => dTMP. dUMP + 5,10-Methylenetetrahydrofolate <=> Dihydrofolate + dTMP (R02101, EC 2.1.1.45). Catalysed by thymidylate synthase: thyA (MULP_02122). Alternatively: 5,10-Methylenetetrahydrofolate + dUMP + NADPH + H+ <=> Tetrahydrofolate + dTMP + NADP+ (R06613, EC 2.1.1.148). Catalysed by thymidylate synthase (FAD): thyX (MULP_02127).
(5) dTMP => dTDP. ATP + dTMP <=> ADP + dTDP (R02094, EC 2.7.4.9). Catalysed by dTMP kinase: tmk (MULP_01462).
(6) dTDP <=> dTTP. ATP + dTDP <=> ADP + dTTP (R02093, EC 2.7.4.6). Catalysed by nucleoside-diphosphate kinase: ndkA.

Pyrimidine ribonucleotide biosynthesis, UMP => UDP/UTP,CDP/CTP (module M00052, complete in this genome):
(1) UMP <=> UDP. ATP + UMP <=> ADP + UDP (R00158, EC 2.7.4.22). Catalysed by uridylate kinase: pyrH (MULP_01985).
(2) UDP <=> UTP. ATP + UDP <=> ADP + UTP (R00156, EC 2.7.4.6). Catalysed by nucleoside-diphosphate kinase: ndkA.
(3) UTP => CTP. ATP + UTP + Ammonia <=> ADP + Orthophosphate + CTP (R00571, EC 6.3.4.2). Catalysed by CTP synthase: pyrG (MULP_03109). Alternatively: ATP + UTP + L-Glutamine + H2O <=> ADP + Orthophosphate + CTP + L-Glutamate (R00573, EC 6.3.4.2). Catalysed by CTP synthase: pyrG.
(4) CTP <=> CDP. ATP + CDP <=> ADP + CTP (R00570, EC 2.7.4.6). Catalysed by nucleoside-diphosphate kinase: ndkA.

Deoxyribonucleotide biosynthesis, ADP/GDP/CDP/UDP => dATP/dGTP/dCTP/dUTP (module M00053, complete in this genome):
(1) ADP => dADP. dADP + Thioredoxin disulfide + H2O <=> Thioredoxin + ADP (R02017, EC 1.17.4.1). Catalysed by ribonucleoside-diphosphate reductase alpha chain: nrdE; ribonucleoside-diphosphate reductase beta chain: nrdF.
(2) dADP => dATP. ATP + dADP <=> ADP + dATP (R01137, EC 2.7.4.6). Catalysed by nucleoside-diphosphate kinase: ndkA.
(3) New starting compound: GDP => dGDP. dGDP + Thioredoxin disulfide + H2O <=> GDP + Thioredoxin (R02019, EC 1.17.4.1). Catalysed by ribonucleoside-diphosphate reductase alpha chain: nrdE; ribonucleoside-diphosphate reductase beta chain: nrdF.
(4) dGDP => dGTP. ATP + dGDP <=> ADP + dGTP (R01857, EC 2.7.4.6). Catalysed by nucleoside-diphosphate kinase: ndkA.
(5) New starting compound: CDP => dCDP. dCDP + Thioredoxin disulfide + H2O <=> Thioredoxin + CDP (R02024, EC 1.17.4.1). Catalysed by ribonucleoside-diphosphate reductase alpha chain: nrdE; ribonucleoside-diphosphate reductase beta chain: nrdF.
(6) dCDP <=> dCTP. ATP + dCDP <=> ADP + dCTP (R02326, EC 2.7.4.6). Catalysed by nucleoside-diphosphate kinase: ndkA.
(7) New starting compound: UDP => dUDP. Reaction R02018 (nrdE, nrdF), as in step 1 of module M00938.
(8) dUDP <=> dUTP. Reaction R02331 (ndkA), as in step 2 of module M00938.

De novo pyrimidine biosynthesis, glutamine (+ PRPP) => UMP (module M00051, partly present):
(1) L-Glutamine => Carbamoyl phosphate. 2 ATP + L-Glutamine + HCO3- + H2O <=> 2 ADP + Orthophosphate + L-Glutamate + Carbamoyl phosphate (R00575, EC 6.3.5.5). Catalysed by carbamoyl-phosphate synthase large subunit: carB (MULP_02966); carbamoyl-phosphate synthase small subunit: carA (MULP_02967).
(2) Carbamoyl phosphate => N-Carbamoyl-L-aspartate. Carbamoyl phosphate + L-Aspartate <=> Orthophosphate + N-Carbamoyl-L-aspartate (R01397, EC 2.1.3.2). Catalysed by aspartate carbamoyltransferase catalytic subunit: pyrB (MULP_02970).
(3) N-Carbamoyl-L-aspartate <=> (S)-Dihydroorotate. (S)-Dihydroorotate + H2O <=> N-Carbamoyl-L-aspartate (R01993, EC 3.5.2.3). Catalysed by dihydroorotase: pyrC (MULP_02969).
(4) (S)-Dihydroorotate <=> Orotate. (S)-Dihydroorotate + Fumarate <=> Orotate + Succinate (R01867, EC 1.3.98.1). Catalysed by dihydroorotate dehydrogenase (fumarate): MULP_03673. Alternatively: (S)-Dihydroorotate + Quinone <=> Orotate + Hydroquinone (R01868, EC 1.3.5.2). Catalysed by dihydroorotate dehydrogenase: pyrD (MULP_03383).
(5) Orotate + 5-Phospho-alpha-D-ribose 1-diphosphate <=> Orotidine 5'-phosphate. Orotidine 5'-phosphate + Diphosphate <=> Orotate + 5-Phospho-alpha-D-ribose 1-diphosphate (R01870, EC 2.4.2.10). Catalysed by orotate phosphoribosyltransferase: pyrE (MULP_00640).
(6) Orotidine 5'-phosphate => UMP. Orotidine 5'-phosphate <=> UMP + CO2 (R00965, EC 4.1.1.23). Catalysed by orotidine-5'-phosphate decarboxylase: pyrF (MULP_02965).

Further reactions:
  Uracil => UMP. UMP + Diphosphate <=> Uracil + 5-Phospho-alpha-D-ribose 1-diphosphate (R00966, EC 2.4.2.9). Catalysed by uracil phosphoribosyltransferase: upp (MULP_01372); pyrimidine operon attenuation protein / uracil phosphoribosyltransferase: pyrR (MULP_02971).
  dUMP => dUDP. ATP + dUMP <=> ADP + dUDP (R02098, EC 2.7.4.9). Catalysed by dTMP kinase: tmk.
  Deoxyuridine <=> Uracil. Deoxyuridine + Orthophosphate <=> Uracil + 2-Deoxy-D-ribose 1-phosphate (R02484, EC 2.4.2.4). Catalysed by thymidine phosphorylase: deoA (MULP_01360).
  Thymidine <=> Thymine + 2-Deoxy-D-ribose 1-phosphate. Thymidine + Orthophosphate <=> Thymine + 2-Deoxy-D-ribose 1-phosphate (R01570, EC 2.4.2.4). Catalysed by thymidine phosphorylase: deoA.
  dTTP => dTMP. dTTP + H2O <=> dTMP + Diphosphate (R11323, EC 3.6.1.9). Catalysed by nucleoside triphosphate diphosphatase: MULP_01691, MULP_04680.
  UTP => UMP. UTP + H2O <=> UMP + Diphosphate (R00662, EC 3.6.1.9). Catalysed by nucleoside triphosphate diphosphatase: MULP_01691, MULP_04680.
  CTP => CMP. CTP + H2O <=> CMP + Diphosphate (R00515, EC 3.6.1.9). Catalysed by nucleoside triphosphate diphosphatase: MULP_01691, MULP_04680.
  CMP <=> CDP. ATP + CMP <=> ADP + CDP (R00512, EC 2.7.4.25). Catalysed by CMP/dCMP kinase: cmk (MULP_02253).
  dCMP <=> dCDP. ATP + dCMP <=> ADP + dCDP (R01665, EC 2.7.4.25). Catalysed by CMP/dCMP kinase: cmk.
  2'-Deoxy-5-hydroxymethylcytidine-5'-diphosphate => 2'-Deoxy-5-hydroxymethylcytidine-5'-triphosphate. 2'-Deoxy-5-hydroxymethylcytidine-5'-diphosphate + ATP <=> 2'-Deoxy-5-hydroxymethylcytidine-5'-triphosphate + ADP (R00139, EC 2.7.4.6). Catalysed by nucleoside-diphosphate kinase: ndkA.
  Deoxycytidine => Deoxyuridine. Deoxycytidine + H2O <=> Deoxyuridine + Ammonia (R02485, EC 3.5.4.5). Catalysed by cytidine deaminase: cdd (MULP_01359).
  dCTP => dUTP. dCTP + H2O <=> dUTP + Ammonia (R02325, EC 3.5.4.13). Catalysed by dCTP deaminase: dcd (MULP_00593).
  Cytidine => Uridine. Cytidine + H2O <=> Uridine + Ammonia (R01878, EC 3.5.4.5). Catalysed by cytidine deaminase: cdd.

Modules complete in this genome:
  Pyrimidine ribonucleotide biosynthesis, UMP => UDP/UTP,CDP/CTP (M00052)
  Deoxyribonucleotide biosynthesis, ADP/GDP/CDP/UDP => dATP/dGTP/dCTP/dUTP (M00053)
  Pyrimidine deoxyribonucleotide biosynthesis, UDP => dTTP (M00938)
